Fatty acids biosynthesis in Nitrosococcus halophilus Nc 4

Genome GCF_000024725.1 (Gammaproteobacteria); 15 of 15 orthologous groups present.

- AccA, Acetyl-CoA carboxylase alpha subunit (COG0825; EC 6.4.1.2): NHAL_RS12975 (WP_013033611.1, 318 aa)
- AccB, Biotin carboxyl carrier protein (COG0511): NHAL_RS10180 (WP_013033055.1, 608 aa), NHAL_RS17265 (WP_013034432.1, 148 aa)
- AccC, Biotin carboxylase (COG0439; EC 6.3.4.14): NHAL_RS17270 (WP_013034433.1, 446 aa)
- AccD, Acetyl-CoA carboxylase beta subunit (COG0777; EC 6.4.1.2): NHAL_RS09575 (WP_013032945.1, 286 aa)
- FabD, Malonyl CoA-acyl carrier protein transacylase (COG0331; EC 2.3.1.39): NHAL_RS15130 (WP_013034018.1, 313 aa)
- FabH, 3-oxoacyl-[acyl-carrier-protein] synthase III (COG0332; EC 2.3.1.41;EC 2.3.1.180): NHAL_RS15125 (WP_013034017.1, 322 aa)
- FabG, 3-oxoacyl-[acyl-carrier-protein] reductase (COG1028; EC 1.1.1.100): NHAL_RS01275 (WP_013031350.1, 248 aa), NHAL_RS06730 (WP_013032420.1, 255 aa), NHAL_RS06850 (WP_013032447.1, 239 aa), NHAL_RS15135 (WP_013034019.1, 247 aa), NHAL_RS16315 (WP_013034245.1, 232 aa), NHAL_RS18380 (WP_013034654.1, 270 aa), NHAL_RS20280 (WP_238985470.1, 49 aa)
- FabA, 3-hydroxymyristoyl/3-hydroxydecanoyl-[acyl carrier protein] dehydratase (COG0764; EC 4.2.1.59): NHAL_RS12005 (WP_013033410.1, 149 aa), NHAL_RS13470 (WP_041355735.1, 171 aa)
- FabI, Enoyl-[acyl-carrier-protein] reductase (COG0623; EC 1.3.1.9): NHAL_RS03920 (WP_013031871.1, 259 aa)
- FabB, 3-oxoacyl-[acyl-carrier-protein] synthase (COG0304; EC 2.3.1.41): NHAL_RS13170 (WP_013033652.1, 412 aa), NHAL_RS15145 (WP_041355049.1, 414 aa)
- PaaJ, Acetyl-CoA acetyltransferase (COG0183; EC 2.3.1.9): NHAL_RS10105 (WP_013033044.1, 430 aa), NHAL_RS12090 (WP_013033425.1, 434 aa), NHAL_RS12170 (WP_013033443.1, 391 aa)
- FadB, 3-hydroxyacyl-CoA dehydrogenase (COG1250; EC 1.1.1.35): NHAL_RS10110 (WP_013033045.1, 746 aa), NHAL_RS12085 (WP_013033424.1, 672 aa)
- CaiD, Enoyl-CoA hydratase/carnithine racemase (COG1024; EC 4.2.1.17;EC 4.2.1.149): NHAL_RS00950 (WP_203434344.1, 175 aa), NHAL_RS10110 (WP_013033045.1, 746 aa), NHAL_RS12085 (WP_013033424.1, 672 aa), NHAL_RS12180 (WP_041354929.1, 261 aa)
- CaiA, Acyl-CoA dehydrogenase (COG1960; EC 1.3.99.-): NHAL_RS05240 (WP_013032130.1, 639 aa), NHAL_RS10100 (WP_013033043.1, 758 aa)
- AcpP, Acyl carrier protein (COG0236): NHAL_RS14940 (WP_013033983.1, 918 aa), NHAL_RS15140 (WP_013034020.1, 78 aa), NHAL_RS15630 (WP_013034115.1, 90 aa)
